A KEGG organism pathway
Organism: Sulfitobacter indolifex (Prokaryotes > Bacteria > Alphaproteobacteria > Sulfitobacter)
The steps and any description are KEGG's general ones. This genome's genes are matched to them by orthology.

[Interactions and regulation (reference wiring, genes placed by orthology)]
- DSM14862_02948 [MMAB] activates Cob(II)alamin by binding.
- Cobamide coenzyme activates scpA_1.
- Cobamide coenzyme binds argK.
- argK binds scpA_1.

[Genes]
- DSM14862_02948: Cob(I)yrinic acid a,c-diamide adenosyltransferase [K00798; EC 2.5.1.17]
- argK (DSM14862_00769): GTPase ArgK [K07588; EC 3.6.5.-]
- scpA_1 (DSM14862_00932): Methylmalonyl-CoA mutase [K01847; EC 5.4.99.2]
- acsE (DSM14862_01463): 5-methyltetrahydrofolate:corrinoid/iron-sulfur protein co-methyltransferase [K00548; EC 2.1.1.13]
- metH_1 (DSM14862_01588): Methionine synthase [K00548; EC 2.1.1.13]

This pathway is Cobalamin transport and metabolism - Sulfitobacter indolifex.
KEGG pathway sinl04980
Class: Organismal Systems > Digestive system
